MapMan bin: Protein homeostasis > proteolysis > protease inhibitor activities > PR6 protease inhibitor
Species: Brassica rapa
Database: MapMan bin assignment (PLAZA 5.0)
Identifier: 19.4.6.4
Parent bin: Protein homeostasis > proteolysis > protease inhibitor activities

Genes assigned to this bin (5):
- BraA04t17113Z
- BraA04t18430Z
- BraA04t18431Z
- BraA06t27542Z
- BraA06t27650Z
